Pathway: Cytosolic DNA-sensing pathway - Pterocles gutturalis (yellow-throated sandgrouse)
KEGG pathway pguu04623
Organism: Pterocles gutturalis (yellow-throated sandgrouse) (Eukaryotes > Animals > Birds > other Neoaves)
Derived from the reference map by orthology, which does not show that the pathway is active here.
Class: Organismal Systems > Immune system

Specific families of pattern recognition receptors are responsible for detecting foreign DNA from invading microbes or host cells and generating innate immune responses. DAI is the first identified sensor of cytosolic DNA which activates the IRF and NF-{kappa}B transcription factors, leading to production of type I interferon and other cytokines. The second type of cytoplasmic DNA sensor is AIM2. Upon sensing DNA, AIM2 triggers the assembly of the inflammasome, culminating in interleukin maturation. In addition to these receptors, there is a mechanism to sense foreign DNA, with the host RNA polymerase III converting the DNA into RNA for recognition by the RNA sensor RIG-I. These pathways provide various means to alert the cell.

[Interactions and regulation (reference wiring, genes placed by orthology)]
* DNASE2B indirectly inhibits DNA.
* DNA indirectly activates RIGI.
* DNA activates DDX41.
* DDX41 activates STING1.
* RIGI activates 104470015 [MAVS].
* 104470015 [MAVS] indirectly activates 104469630 [NFKB1]/104470440 [NFKB1].
* 104470015 [MAVS] binds STING1.
* 104469630 [NFKB1]/104470440 [NFKB1] induces expression of IL6.
* SAMHD1 indirectly inhibits DNA.
* 104465650 [ADAR] indirectly inhibits DNA.
* Cyclic GMP-AMP activates STING1 by binding.
* The complex of ZDHHC1 + STING1 activates TBK1 and IKBKE.
* RIPK1 activates CHUK/IKBKB by phosphorylation.
* CHUK/IKBKB phosphorylates NFKBIA.
* NFKBIA dissociates from 104469630 [NFKB1]/104470440 [NFKB1].
* 104469630 [NFKB1]/104470440 [NFKB1] induces expression of 104466259 [CCL4]/104466260 [CCL4] and CCL5.
* CASP8/104459593 [CASP8] activates CASP3/104459610 [CASP7].
* CASP3/104459610 [CASP7] activates GSDME.
* 104471583 [CASP1] activates IL1B and IL18.

[Genes]
* POLR3A (104457633): DNA-directed RNA polymerase III subunit RPC1 [K03018; EC 2.7.7.6]
* POLR3B (104466932): DNA-directed RNA polymerase III subunit RPC2 [K03021; EC 2.7.7.6]
* POLR3C (104467970): DNA-directed RNA polymerase III subunit RPC3 [K03023]
* POLR3E (104471906): DNA-directed RNA polymerase III subunit RPC5 isoform X1 [K14721]
* POLR1C (104463280): DNA-directed RNA polymerases I and III subunit RPAC1 [K03027]
* POLR1D (104459599): DNA-directed RNA polymerases I and III subunit RPAC2 [K03020]
* POLR3H (104469081): DNA-directed RNA polymerase III subunit RPC8 isoform X1 [K03022]
* POLR3G (104458043): DNA-directed RNA polymerase III subunit RPC7 [K03024]
* POLR3F (104472343): DNA-directed RNA polymerase III subunit RPC6 [K03025]
* POLR2E (104466077): LOW QUALITY PROTEIN: DNA-directed RNA polymerases I, II, and III subunit RPABC1 [K03013]
* POLR2H (104467761): DNA-directed RNA polymerases I, II, and III subunit RPABC3 isoform X1 [K03016]
* POLR2K (104469870): DNA-directed RNA polymerases I, II, and III subunit RPABC4 [K03009]
* RIGI (104469262): LOW QUALITY PROTEIN: probable ATP-dependent RNA helicase DDX58 [K12646; EC 5.6.2.6]
* 104470015: LOW QUALITY PROTEIN: mitochondrial antiviral-signaling protein-like [K12648]
* 104469630: nuclear factor NF-kappa-B p105 subunit-like [K02580]
* 104470440: nuclear factor NF-kappa-B p105 subunit [K02580]
* IL6 (104459984): interleukin-6 [K05405]
* G3BP1 (104472393): LOW QUALITY PROTEIN: ras GTPase-activating protein-binding protein 1 [K17265; EC 5.6.2.5, 5.6.2.3]
* STING1 (104464809): stimulator of interferon genes protein [K12654]
* ZDHHC1 (104458656): probable palmitoyltransferase ZDHHC1 [K20027; EC 2.3.1.225]
* DDX41 (104464725): probable ATP-dependent RNA helicase DDX41 [K13116; EC 5.6.2.7]
* TBK1 (104459027): serine/threonine-protein kinase TBK1 [K05410; EC 2.7.11.10]
* IKBKE (104462132): inhibitor of nuclear factor kappa-B kinase subunit epsilon [K07211; EC 2.7.11.10]
* 104464582: interferon beta-like [K05414]
* 104472443: interferon epsilon-like [K05414]
* RIPK1 (104458625): receptor-interacting serine/threonine-protein kinase 1 [K02861; EC 2.7.11.1]
* CHUK (104457773): inhibitor of nuclear factor kappa-B kinase subunit alpha [K04467; EC 2.7.11.10]
* IKBKB (104458456): inhibitor of nuclear factor kappa-B kinase subunit beta [K07209; EC 2.7.11.10]
* NFKBIA (104463563): NF-kappa-B inhibitor alpha [K04734]
* 104466259: C-C motif chemokine 4 homolog isoform X1 [K12964]
* 104466260: C-C motif chemokine 4-like [K12964]
* CCL5 (104466179): C-C motif chemokine 5 [K12499]
* FADD (104460901): LOW QUALITY PROTEIN: FAS-associated death domain protein [K02373]
* 104459593: caspase-8-like [K04398; EC 3.4.22.61]
* CASP8 (104467331): caspase-8 [K04398; EC 3.4.22.61]
* 104471583: caspase-1-like [K01370; EC 3.4.22.36]
* MLKL (104458439): mixed lineage kinase domain-like protein [K08849; EC 2.7.11.1]
* CASP3 (104466977): caspase-3 [K02187; EC 3.4.22.56]
* 104459610: caspase-7-like [K04397; EC 3.4.22.60]
* GSDME (104462634): non-syndromic hearing impairment protein 5 [K22146]
* IL1B (104467681): LOW QUALITY PROTEIN: interleukin-1 beta [K04519]
* IL18 (104459607): interleukin-18 [K05482]
* 104465650: LOW QUALITY PROTEIN: double-stranded RNA-specific adenosine deaminase-like [K12968; EC 3.5.4.37]
* SAMHD1 (104472319): deoxynucleoside triphosphate triphosphohydrolase SAMHD1 [K22544; EC 3.1.5.-]
* DNASE2B (104457941): deoxyribonuclease-2-beta [K01158; EC 3.1.22.1]
